Allantoin Degradation (Anaerobic) (SMP0501806)

Organism: Escherichia coli IAI1
Category: Metabolite Pathway / Metabolic
Propagated by homology from SMP0002064

Reactions among these elements:
1. (S)-(+)-allantoin + Water => Allantoic acid + Hydrogen Ion; catalysed by Allantoinase
2. Allantoic acid + Water + 2 Hydrogen Ion => Carbon dioxide + Ammonium + S-ureidoglycine; catalysed by Allantoate amidohydrolase, allantoate amidohydrolase
3. (S)-Ureidoglycolic acid + NAD => Hydrogen Ion + NADH + Oxalureate; catalysed by ureidoglycolate dehydrogenase

Proteins:
Allantoinase; Allantoate amidohydrolase; conserved protein; putative carbonate kinase; Ureidoglycolate dehydrogenase

Genes in the diagram:
allB, allC, ylbA, ybcF, allD

Compounds and other labels in the diagram:
(S)-(+)-allantoin; (S)-Ureidoglycolic acid; Adenosine diphosphate; Adenosine triphosphate; Allantoic acid; Ammonium; Carbamoyl phosphate; Carbon dioxide; Hydrogen Ion; NAD; NADH; NAD  H+; NADP; NADPH; Oxalureate; Oxamate; Phosphate; S-ureidoglycine; Water

Summary:
Allantoin can be degraded in anaerobic conditions. The first step involves allantoin being degraded by an allantoinase resulting in an allantoate. This compound in turn is metabolized by reacting with water and 2 hydrogen ions through an allantoate amidohydrolase resulting in the release of a carbon dioxide, ammonium and an S-ureidoglycine. The latter compund is further degrades through a S-ureidoglycine aminohydrolase resulting in the release of an ammonium and an S-ureidoglycolate. S-ureidoglycolate can be metabolized into oxalurate by two different reactions. The first reactions involves a NAD driven ureidoglycolate dehydrogenase resulting in the release of a hydrogen ion , an NADH and a oxalurate. On the other hand S-ureidoglycolate can react with NADP resulting in the release of an NADPH, a hydroge ion and an oxalurate. It is hypothesized that oxalurate can interact with a phosphate and release a a carbamoyl phosphate and an oxamate. The carbamoyl phosphate can be further degraded by reacting with an ADP, and a hydrogen ion through a carbamate kinase resulting in the release of an ammonium , ATP and carbon dioxide

References:
PMID 10601204, PMID 9278503, PMID 16738553, PMID 2644189